KBase model GCF_000015945.1: genome-scale metabolic model of Staphylothermus marinus F1

The model has 707 reactions, 714 metabolites and 263 genes. Metabolites by compartment: cytosol 648, extracellular space 66.
The model file names no subsystems; reactions are grouped by the subsystem or pathway that their identifiers have in BiGG, VMH, KEGG or MetaCyc, so a group may be only a fragment of its pathway.

Subsystems (reactions, genes):
- Reactions with no subsystem: 140, 51
- Exchange and demand reactions: 68, 0
- Transport: 46, 22
- Purine metabolism: 37, 18
- Pyrimidine metabolism: 30, 18
- Porphyrin and chlorophyll metabolism: 18, 1
- Lipopolysaccharide biosynthesis: 18, 0
- Transport, Inner Membrane: 15, 15
- Glycerophospholipid metabolism: 15, 4
- Glycolysis / Gluconeogenesis: 14, 16
- Fatty acid biosynthesis: 13, 3
- Pantothenate and CoA biosynthesis: 12, 5
- Glycine, serine and threonine metabolism: 12, 16
- Cysteine and methionine metabolism: 12, 11
- Ubiquinone and other terpenoid-quinone biosynthesis: 12, 0
- Terpenoid backbone biosynthesis: 10, 4
- Nicotinate and nicotinamide metabolism: 10, 7
- Phenylalanine, tyrosine and tryptophan biosynthesis: 10, 0
- Lipopolysaccharide Biosynthesis / Recycling: 10, 0
- Riboflavin metabolism: 9, 4
- Alanine, aspartate and glutamate metabolism: 9, 4
- Galactose metabolism: 8, 5
- Inorganic Ion Transport and Metabolism: 7, 9
- Arginine and proline metabolism: 7, 7
- Amino sugar and nucleotide sugar metabolism: 7, 6
- Pentose phosphate pathway: 7, 5
- Streptomycin biosynthesis: 6, 2
- Thiamine metabolism: 5, 4
- Lysine biosynthesis: 5, 0
- Peptidoglycan biosynthesis: 5, 1
- Phenylalanine metabolism: 5, 1
- Valine, leucine and isoleucine degradation: 5, 0
- Starch and sucrose metabolism: 4, 2
- Methane metabolism: 4, 5
- Histidine metabolism: 4, 1
- Glyoxylate and dicarboxylate metabolism: 4, 1
- Cofactor and Prosthetic Group Biosynthesis: 4, 2
- Folate biosynthesis: 4, 0
- Inositol phosphate metabolism: 3, 2
- Propanoate metabolism: 3, 4
- Pyruvate metabolism: 3, 3
- Fatty Acid Degradation: 3, 0
- D-Glutamine and D-glutamate metabolism: 3, 0
- Benzoate degradation: 3, 0
- Tryptophan metabolism: 3, 0
- Lysine degradation: 2, 1
- Fructose and mannose metabolism: 2, 4
- Transport, Vacuolar: 2, 1
- Citrate cycle (TCA cycle): 2, 2
- Glutathione metabolism: 2, 5
- Vitamin B6 metabolism: 2, 5
- Glycerolipid metabolism: 2, 3
- Nitrogen metabolism: 2, 0
- One carbon pool by folate: 2, 0
- Alternate Carbon Metabolism: 2, 0
- Lipid A-core biosynthesis (E. coli K-12): 2, 0
- Fatty Acid Metabolism: 2, 0
- Aminobenzoate degradation: 2, 0
- Carbon fixation in photosynthetic organisms: 2, 0
- beta-Alanine metabolism: 2, 0
- superpathway of chorismate metabolism: 2, 0
- Caffeine metabolism: 2, 0
- Biosynthesis of siderophore group nonribosomal peptides: 1, 2
- Oxidative Phosphorylation: 1, 4
- (aminomethyl)phosphonate degradation: 1, 1
- Cysteine Metabolism: 1, 2
- Purine and Pyrimidine Biosynthesis: 1, 2
- Cyanoamino acid metabolism: 1, 1
- Peptidoglycan Metabolism: 1, 1
- Synthesis and degradation of ketone bodies: 1, 1
- Lipoic acid metabolism: 1, 1
- Oxidoreduction of electron transfer metabolites: 1, 10
- Central Metabolism: 1, 2
- Channel-type facilitator: 1, 4
- Nucleotide Metabolism: 1, 1
- superpathway of histidine, purine, and pyrimidine biosynthesis: 1, 2
- sedoheptulose bisphosphate bypass: 1, 1
- superpathway of (Kdo)2-lipid A biosynthesis: 1, 0
- superpathway of purines degradation in plants: 1, 0
- Biosynthesis of vancomycin group antibiotics: 1, 0
- Sulfur metabolism: 1, 0
- Teichoic acid biosynthesis: 1, 0
- Lipids: 1, 0
- Valine, leucine and isoleucine biosynthesis: 1, 0
- L-lysine biosynthesis I: 1, 0
- trehalose biosynthesis I: 1, 0
- Nucleotides and nucleic acids: 1, 0
- L-isoleucine degradation I: 1, 0
- Cell Envelope Biosynthesis: 1, 0
- Valine, leucine, and isoleucine metabolism: 1, 0
- long-chain fatty acid activation: 1, 0
- D-Alanine metabolism: 1, 0
- Citric Acid Cycle: 1, 0
- superpathway of purine nucleotides de novo biosynthesis II: 1, 0
- L-leucine degradation I: 1, 0
- Fatty acid elongation: 1, 0
- superpathway of phospholipid biosynthesis I (bacteria): 1, 0
- Fatty acid activation: 1, 0
- Proline Metabolism: 1, 0
- Fatty acid synthesis: 1, 0
- Tyrosine metabolism: 1, 0
- Threonine and Lysine Metabolism: 1, 0
- superpathway of branched chain amino acid biosynthesis: 1, 0

Biomass reaction GramNegativeBiomass auto biomass: 35.5403 H2O + 40.1102 ATP + 0.00309647 NAD + 0.00309647 NADP + 0.00309647 CoA + 0.00309647 FAD + 0.00309647 Pyridoxal phosphate + 0.00309647 S-Adenosyl-L-methionine + 0.219088 L-Glutamate + 0.00309647 Heme + 0.00309647 Mn2+ + 0.50987 Glycine + 0.00309647 Zn2+ + 0.427934 L-Alanine + 0.135407 GTP + 0.285438 L-Lysine + 0.200831 L-Aspartate + 0.00309647 GSH + 0.00309647 Sulfate + 0.246697 L-Arginine + 0.0841036 CTP + 0.219088 L-Glutamine + 0.179456 L-Serine + 0.00309647 TPP + 0.00309647 Cu2+ + 0.127801 L-Methionine + 0.0908319 UTP + 0.00309647 Ca2+ + 0.0472019 L-Tryptophan + 0.154519 L-Phenylalanine + 0.120677 L-Tyrosine + 0.0761465 L-Cysteine + 0.00309647 Tetrahydrofolate + 0.00309647 Cl- + 0.375389 L-Leucine + 0.0206056 dATP + 0.00309647 Putrescine + 0.0792636 L-Histidine + 0.184355 L-Proline + 0.200831 L-Asparagine + 0.00309647 Co2+ + 0.352233 L-Valine + 0.211073 L-Threonine + 0.00309647 Calomide + 0.00309647 10-Formyltetrahydrofolate + 0.00309647 K+ + 0.00309647 Riboflavin + 0.0114405 dGTP + 0.00309647 Mg + 0.00309647 Spermidine + 0.241799 L-Isoleucine + 0.00309647 5-Methyltetrahydrofolate + 0.0114405 dCTP + 0.0206056 TTP + 0.00309647 Siroheme + 0.0250106 Bactoprenyl diphosphate + 0.00309647 Fe2+ + 0.00309647 fe3 + 0.00309647 ACP + 0.00309647 2-Demethylmenaquinone 8 + 0.0250106 core oligosaccharide lipid A + 0.00309647 Menaquinone 8 + 0.010648 phosphatidylethanolamine dioctadecanoyl + 0.010648 Phosphatidylglycerol dioctadecanoyl + 0.00309647 Ubiquinone-8 + 0.0250106 Peptidoglycan polymer (n subunits) + 0.010648 Diisoheptadecanoylphosphatidylethanolamine + 0.010648 Dianteisoheptadecanoylphosphatidylethanolamine + 0.010648 Diisoheptadecanoylphosphatidylglycerol + 0.010648 Dianteisoheptadecanoylphosphatidylglycerol + 0.010648 Stearoylcardiolipin (B. subtilis) + 0.010648 Isoheptadecanoylcardiolipin (B. subtilis) + 0.010648 Anteisoheptadecanoylcardiolipin (B. subtilis) + Protein biosynthesis + DNA replication + RNA transcription => 40 ADP + 39.9969 Phosphate + 0.48461 PPi + 40 H+ + 0.00309647 Dimethylbenzimidazole + 0.00309647 Cobinamide + Biomass + 0.00309647 apo-ACP + 0.0250106 Peptidoglycan polymer (n-1 subunits)